Organism: Leersia perrieri

Inferred computationally, by protein orthology, from the curated rice pathway; names of forms and residue numbers follow that pathway's proteins.

Steps in order:

1. epsilon-ring hydroxylase
epsilon-carotene + O2 + hydrogen donor → epsilon,epsilon-carotene-3-diol + H2O + hydrogen acceptor
Location: cytosol
Catalyst: LPERR10G13520
Followed by: step 2

2. epsilon-ring hydroxylase
epsilon,epsilon-carotene-3-diol + O2 + hydrogen donor → lactucaxanthin + H2O + hydrogen acceptor
Location: cytosol
Catalyst: LPERR10G13520

Members (1): LPERR10G13520

Pathway: Lactucaxanthin biosynthesis
Plant Reactome R-LPE-1119492; GO: xanthophyll biosynthetic process (GO:0016123)

Part of: Secondary metabolism